# Vitamin B6 metabolism - Maritalea myrionectae
KEGG pathway mmyr00750
Organism: Maritalea myrionectae (Prokaryotes > Bacteria > Alphaproteobacteria > Maritalea)
Genes are placed on KEGG's reference pathway by orthology. The organism may not use every step.
Class: Metabolism > Metabolism of cofactors and vitamins

## Pyridoxal phosphate biosynthesis, erythrose-4P => pyridoxal-P (module M00124, partly present)
1) D-Erythrose 4-phosphate <=> 4-Phospho-D-erythronate. Reaction R01825. No gene is listed for this step.
2) 4-Phospho-D-erythronate <=> 2-Oxo-3-hydroxy-4-phosphobutanoate. Reaction R04210. No gene is listed for this step.
3) 2-Oxo-3-hydroxy-4-phosphobutanoate <=> O-Phospho-4-hydroxy-L-threonine. O-Phospho-4-hydroxy-L-threonine + 2-Oxoglutarate <=> 2-Oxo-3-hydroxy-4-phosphobutanoate + L-Glutamate (R05085, EC 2.6.1.52). Catalysed by phosphoserine aminotransferase: MXMO3_00839.
4) O-Phospho-4-hydroxy-L-threonine => 2-Amino-3-oxo-4-phosphonooxybutyrate. O-Phospho-4-hydroxy-L-threonine + NAD+ <=> 2-Amino-3-oxo-4-phosphonooxybutyrate + NADH + H+ (R05681, EC 1.1.1.262). Catalysed by 4-hydroxythreonine-4-phosphate dehydrogenase: MXMO3_02447.
5) 2-Amino-3-oxo-4-phosphonooxybutyrate => 3-Amino-2-oxopropyl phosphate. 2-Amino-3-oxo-4-phosphonooxybutyrate <=> 3-Amino-2-oxopropyl phosphate + CO2 (R07406, EC 1.1.1.262). Catalysed by 4-hydroxythreonine-4-phosphate dehydrogenase: MXMO3_02447.
6) 3-Amino-2-oxopropyl phosphate => Pyridoxine phosphate. 3-Amino-2-oxopropyl phosphate + 1-Deoxy-D-xylulose 5-phosphate <=> Pyridoxine phosphate + Orthophosphate + 2 H2O (R05838, EC 2.6.99.2). Catalysed by pyridoxine 5-phosphate synthase: MXMO3_01473.
7) Pyridoxine phosphate => Pyridoxal phosphate. Pyridoxine phosphate + Oxygen <=> Hydrogen peroxide + Pyridoxal phosphate (R00278, EC 1.4.3.5). Catalysed by pyridoxamine 5'-phosphate oxidase: MXMO3_02671.

## Further reactions
  O-Phospho-4-hydroxy-L-threonine => 4-Hydroxy-L-threonine. O-Phospho-4-hydroxy-L-threonine + H2O <=> 4-Hydroxy-L-threonine + Orthophosphate (R05086, EC 4.2.3.1). Catalysed by threonine synthase: MXMO3_02769.
  Pyridoxine <=> Pyridoxal. Pyridoxine + Oxygen <=> Pyridoxal + Hydrogen peroxide (R01711, EC 1.4.3.5). Catalysed by pyridoxamine 5'-phosphate oxidase: MXMO3_02671.
  Pyridoxamine phosphate => Pyridoxal phosphate. Pyridoxamine phosphate + H2O + Oxygen <=> Pyridoxal phosphate + Ammonia + Hydrogen peroxide (R00277, EC 1.4.3.5). Catalysed by pyridoxamine 5'-phosphate oxidase: MXMO3_02671.
  Pyridoxamine <=> Pyridoxal. Pyridoxamine + H2O + Oxygen <=> Pyridoxal + Ammonia + Hydrogen peroxide (R01710, EC 1.4.3.5). Catalysed by pyridoxamine 5'-phosphate oxidase: MXMO3_02671.
